L-methionine biosynthesis via de novo pathway in Ruegeria halocynthiae

Class: Amino-acid biosynthesis. Proteins placed by automatic annotation (unreviewed entries).

Sub-pathway: L-homocysteine from O-succinyl-L-homoserine
Step 1 of 1. Genes: metZ (SAMN05444358_1011143, A0A1H2UK10)
  O-succinyl-L-homoserine + hydrogen sulfide = L-homocysteine + succinate [RHEA:27826]

Sub-pathway: L-homoserine from L-aspartate
Step 1 of 3: aspartate kinase (EC 2.7.2.4). Genes: SAMN05444358_10151 (A0A1H2R5S8)
  L-aspartate + ATP = 4-phospho-L-aspartate + ADP [RHEA:23776]
Step 2 of 3: aspartate-semialdehyde dehydrogenase (EC 1.2.1.11). Genes: asd (SAMN05444358_10561, A0A1H3B5A4)
  L-aspartate 4-semialdehyde + phosphate + NADP(+) = 4-phospho-L-aspartate + NADPH + H(+) [RHEA:24284]

Sub-pathway: O-acetyl-L-homoserine from L-homoserine
Step 1 of 1: homoserine O-acetyltransferase (EC 2.3.1.31). Genes: metAA (SAMN05444358_101963, A0A1H2TXQ1)
  L-homoserine + acetyl-CoA = O-acetyl-L-homoserine + CoA [RHEA:13701]

Not placed at a step:
Other members. Genes: SAMN05444358_101270 (A0A1H2RTV1)
